Glycerol degradation via glycerol kinase pathway in Strongyloides venezuelensis

Class: Polyol metabolism. Proteins placed by automatic annotation (unreviewed entries).

Sub-pathway: sn-glycerol 3-phosphate from glycerol
Step 1 of 1: glycerol kinase (EC 2.7.1.30). Genes: A0A0K0FLN4
  glycerol + ATP = sn-glycerol 3-phosphate + ADP + H(+) [RHEA:21644]
